Pathway: Fatty acid elongation - Mirounga angustirostris (Northern elephant seal)
KEGG pathway mano00062
Organism: Mirounga angustirostris (Northern elephant seal) (Eukaryotes > Animals > Mammals > Carnivora)
Genes are placed on KEGG's reference pathway by orthology. The organism may not use every step.
Only part of this genome's gene assignments is listed here.
Class: Metabolism > Lipid metabolism

## Fatty acid elongation in mitochondria (module M00085, complete in this genome)
1) Acyl-CoA + Acetyl-CoA => 3-Oxoacyl-CoA. Acyl-CoA + Acetyl-CoA <=> CoA + 3-Oxoacyl-CoA (R00391, EC 2.3.1.16). Catalysed by acetyl-CoA acyltransferase 2: ACAA2 (123852598); acetyl-CoA acyltransferase: 123840617, HADHB (123850894).
2) 3-Oxoacyl-CoA <=> (3S)-3-Hydroxyacyl-CoA. (3S)-3-Hydroxyacyl-CoA + NAD+ <=> 3-Oxoacyl-CoA + NADH + H+ (R01778, EC 1.1.1.211, 1.1.1.35). Catalysed by 3-hydroxyacyl-CoA dehydrogenase: HADH (123848878); enoyl-CoA hydratase / long-chain 3-hydroxyacyl-CoA dehydrogenase: HADHA (123850893).
3) (3S)-3-Hydroxyacyl-CoA <=> trans-2,3-Dehydroacyl-CoA. (3S)-3-Hydroxyacyl-CoA <=> trans-2,3-Dehydroacyl-CoA + H2O (R02685, EC 4.2.1.17). Catalysed by enoyl-CoA hydratase: ECHS1 (123846978); enoyl-CoA hydratase / long-chain 3-hydroxyacyl-CoA dehydrogenase: HADHA.
4) trans-2,3-Dehydroacyl-CoA => Acyl-CoA. Acyl-CoA + NADP+ <=> trans-2,3-Dehydroacyl-CoA + NADPH + H+ (R07162, EC 1.3.1.38). Catalysed by mitochondrial enoyl-[acyl-carrier protein] reductase / trans-2-enoyl-CoA reductase: MECR (123860411).
5) From the substrate of step 1: Butanoyl-CoA + Acetyl-CoA => 3-Oxohexanoyl-CoA. Acetyl-CoA + Butanoyl-CoA <=> CoA + 3-Oxohexanoyl-CoA (R01177, EC 2.3.1.16). Catalysed by acetyl-CoA acyltransferase 2: ACAA2; acetyl-CoA acyltransferase: 123840617, HADHB.
6) 3-Oxohexanoyl-CoA <=> (S)-Hydroxyhexanoyl-CoA. (S)-Hydroxyhexanoyl-CoA + NAD+ <=> 3-Oxohexanoyl-CoA + NADH + H+ (R04748, EC 1.1.1.211, 1.1.1.35). Catalysed by 3-hydroxyacyl-CoA dehydrogenase: HADH; enoyl-CoA hydratase / long-chain 3-hydroxyacyl-CoA dehydrogenase: HADHA.
7) (S)-Hydroxyhexanoyl-CoA <=> trans-Hex-2-enoyl-CoA. (S)-Hydroxyhexanoyl-CoA <=> trans-Hex-2-enoyl-CoA + H2O (R04749, EC 4.2.1.17). Catalysed by enoyl-CoA hydratase: ECHS1; enoyl-CoA hydratase / long-chain 3-hydroxyacyl-CoA dehydrogenase: HADHA.
8) trans-Hex-2-enoyl-CoA => Hexanoyl-CoA. trans-Hex-2-enoyl-CoA + NADPH + H+ <=> Hexanoyl-CoA + NADP+ (R06985, EC 1.3.1.38). Catalysed by mitochondrial enoyl-[acyl-carrier protein] reductase / trans-2-enoyl-CoA reductase: MECR.
9) Hexanoyl-CoA + Acetyl-CoA => 3-Oxooctanoyl-CoA. Hexanoyl-CoA + Acetyl-CoA <=> CoA + 3-Oxooctanoyl-CoA (R04747, EC 2.3.1.16). Catalysed by acetyl-CoA acyltransferase 2: ACAA2; acetyl-CoA acyltransferase: 123840617, HADHB.
10) 3-Oxooctanoyl-CoA <=> (S)-3-Hydroxyoctanoyl-CoA. (S)-3-Hydroxyoctanoyl-CoA + NAD+ <=> 3-Oxooctanoyl-CoA + NADH + H+ (R04745, EC 1.1.1.211, 1.1.1.35). Catalysed by 3-hydroxyacyl-CoA dehydrogenase: HADH; enoyl-CoA hydratase / long-chain 3-hydroxyacyl-CoA dehydrogenase: HADHA.
11) (S)-3-Hydroxyoctanoyl-CoA <=> trans-Oct-2-enoyl-CoA. (S)-3-Hydroxyoctanoyl-CoA <=> trans-Oct-2-enoyl-CoA + H2O (R04746, EC 4.2.1.17). Catalysed by enoyl-CoA hydratase: ECHS1; enoyl-CoA hydratase / long-chain 3-hydroxyacyl-CoA dehydrogenase: HADHA.
12) trans-Oct-2-enoyl-CoA => Octanoyl-CoA. Octanoyl-CoA + NADP+ <=> trans-Oct-2-enoyl-CoA + NADPH + H+ (R03776, EC 1.3.1.38). Catalysed by mitochondrial enoyl-[acyl-carrier protein] reductase / trans-2-enoyl-CoA reductase: MECR.
13) Octanoyl-CoA + Acetyl-CoA => 3-Oxodecanoyl-CoA. Octanoyl-CoA + Acetyl-CoA <=> CoA + 3-Oxodecanoyl-CoA (R03778, EC 2.3.1.16). Catalysed by acetyl-CoA acyltransferase 2: ACAA2; acetyl-CoA acyltransferase: 123840617, HADHB.
14) 3-Oxodecanoyl-CoA <=> (S)-Hydroxydecanoyl-CoA. (S)-Hydroxydecanoyl-CoA + NAD+ <=> 3-Oxodecanoyl-CoA + NADH + H+ (R04743, EC 1.1.1.211, 1.1.1.35). Catalysed by 3-hydroxyacyl-CoA dehydrogenase: HADH; enoyl-CoA hydratase / long-chain 3-hydroxyacyl-CoA dehydrogenase: HADHA.
15) (S)-Hydroxydecanoyl-CoA <=> trans-Dec-2-enoyl-CoA. (S)-Hydroxydecanoyl-CoA <=> trans-Dec-2-enoyl-CoA + H2O (R04744, EC 4.2.1.17). Catalysed by enoyl-CoA hydratase: ECHS1; enoyl-CoA hydratase / long-chain 3-hydroxyacyl-CoA dehydrogenase: HADHA.
16) trans-Dec-2-enoyl-CoA => Decanoyl-CoA. Decanoyl-CoA + NADP+ <=> trans-Dec-2-enoyl-CoA + NADPH + H+ (R04753, EC 1.3.1.38). Catalysed by mitochondrial enoyl-[acyl-carrier protein] reductase / trans-2-enoyl-CoA reductase: MECR.
17) Decanoyl-CoA + Acetyl-CoA => 3-Oxododecanoyl-CoA. Decanoyl-CoA + Acetyl-CoA <=> CoA + 3-Oxododecanoyl-CoA (R04742, EC 2.3.1.16). Catalysed by acetyl-CoA acyltransferase 2: ACAA2; acetyl-CoA acyltransferase: 123840617, HADHB.
18) 3-Oxododecanoyl-CoA <=> (S)-3-Hydroxydodecanoyl-CoA. (S)-3-Hydroxydodecanoyl-CoA + NAD+ <=> 3-Oxododecanoyl-CoA + NADH + H+ (R04741, EC 1.1.1.211, 1.1.1.35). Catalysed by 3-hydroxyacyl-CoA dehydrogenase: HADH; enoyl-CoA hydratase / long-chain 3-hydroxyacyl-CoA dehydrogenase: HADHA.
19) (S)-3-Hydroxydodecanoyl-CoA <=> 2-trans-Dodecenoyl-CoA. (S)-3-Hydroxydodecanoyl-CoA <=> 2-trans-Dodecenoyl-CoA + H2O (R04170, EC 4.2.1.17). Catalysed by enoyl-CoA hydratase: ECHS1; enoyl-CoA hydratase / long-chain 3-hydroxyacyl-CoA dehydrogenase: HADHA.
20) 2-trans-Dodecenoyl-CoA => Lauroyl-CoA. Lauroyl-CoA + NADP+ <=> 2-trans-Dodecenoyl-CoA + NADPH + H+ (R03856, EC 1.3.1.38). Catalysed by mitochondrial enoyl-[acyl-carrier protein] reductase / trans-2-enoyl-CoA reductase: MECR.
21) Lauroyl-CoA + Acetyl-CoA => 3-Oxotetradecanoyl-CoA. Lauroyl-CoA + Acetyl-CoA <=> CoA + 3-Oxotetradecanoyl-CoA (R03858, EC 2.3.1.16). Catalysed by acetyl-CoA acyltransferase 2: ACAA2; acetyl-CoA acyltransferase: 123840617, HADHB.
22) 3-Oxotetradecanoyl-CoA <=> (S)-3-Hydroxytetradecanoyl-CoA. (S)-3-Hydroxytetradecanoyl-CoA + NAD+ <=> 3-Oxotetradecanoyl-CoA + NADH (R04739, EC 1.1.1.211, 1.1.1.35). Catalysed by 3-hydroxyacyl-CoA dehydrogenase: HADH; enoyl-CoA hydratase / long-chain 3-hydroxyacyl-CoA dehydrogenase: HADHA.
23) (S)-3-Hydroxytetradecanoyl-CoA <=> trans-Tetradec-2-enoyl-CoA. (S)-3-Hydroxytetradecanoyl-CoA <=> trans-Tetradec-2-enoyl-CoA + H2O (R04740, EC 4.2.1.17). Catalysed by enoyl-CoA hydratase: ECHS1; enoyl-CoA hydratase / long-chain 3-hydroxyacyl-CoA dehydrogenase: HADHA.
24) trans-Tetradec-2-enoyl-CoA => Tetradecanoyl-CoA. Tetradecanoyl-CoA + NADP+ <=> trans-Tetradec-2-enoyl-CoA + NADPH + H+ (R03989, EC 1.3.1.38). Catalysed by mitochondrial enoyl-[acyl-carrier protein] reductase / trans-2-enoyl-CoA reductase: MECR.
25) Tetradecanoyl-CoA + Acetyl-CoA => 3-Oxopalmitoyl-CoA. Tetradecanoyl-CoA + Acetyl-CoA <=> CoA + 3-Oxopalmitoyl-CoA (R03991, EC 2.3.1.16). Catalysed by acetyl-CoA acyltransferase 2: ACAA2; acetyl-CoA acyltransferase: 123840617, HADHB.
26) 3-Oxopalmitoyl-CoA <=> (S)-3-Hydroxyhexadecanoyl-CoA. (S)-3-Hydroxyhexadecanoyl-CoA + NAD+ <=> 3-Oxopalmitoyl-CoA + NADH + H+ (R04737, EC 1.1.1.211, 1.1.1.35). Catalysed by 3-hydroxyacyl-CoA dehydrogenase: HADH; enoyl-CoA hydratase / long-chain 3-hydroxyacyl-CoA dehydrogenase: HADHA.
27) (S)-3-Hydroxyhexadecanoyl-CoA <=> trans-Hexadec-2-enoyl-CoA. (S)-3-Hydroxyhexadecanoyl-CoA <=> trans-Hexadec-2-enoyl-CoA + H2O (R04738, EC 4.2.1.17). Catalysed by enoyl-CoA hydratase: ECHS1; enoyl-CoA hydratase / long-chain 3-hydroxyacyl-CoA dehydrogenase: HADHA.
28) trans-Hexadec-2-enoyl-CoA => Palmitoyl-CoA. Palmitoyl-CoA + NADP+ <=> trans-Hexadec-2-enoyl-CoA + NADPH + H+ (R01278, EC 1.3.1.38). Catalysed by mitochondrial enoyl-[acyl-carrier protein] reductase / trans-2-enoyl-CoA reductase: MECR.

## Further reactions
Palmitoyl-CoA => Hexadecanoic acid. Palmitoyl-CoA + H2O <=> CoA + Hexadecanoic acid (R01274, EC 3.1.2.2, 3.1.2.22). Catalysed by palmitoyl-protein thioesterase: PPT2 (123837593), PPT1 (123858392); acyl-coenzyme A thioesterase 7: ACOT7 (123860130).
Malonyl-CoA + Very-long-chain acyl-CoA => Very-long-chain 3-oxoacyl-CoA. Very-long-chain acyl-CoA + Malonyl-CoA <=> Very-long-chain 3-oxoacyl-CoA + CO2 + CoA (R10825, EC 2.3.1.199). Catalysed by elongation of very long chain fatty acids protein 6: ELOVL6 (123848318); elongation of very long chain fatty acids protein 5: ELOVL5 (123837813); elongation of very long chain fatty acids protein 4: ELOVL4 (123837883); elongation of very long chain fatty acids protein 7: ELOVL7 (123858074).
Very-long-chain 3-oxoacyl-CoA => Very-long-chain (3R)-3-hydroxyacyl-CoA. Very-long-chain (3R)-3-hydroxyacyl-CoA + NADP+ <=> Very-long-chain 3-oxoacyl-CoA + NADPH + H+ (R10826, EC 1.1.1.330). Catalysed by 17beta-estradiol 17-dehydrogenase / very-long-chain 3-oxoacyl-CoA reductase: HSD17B12 (123857219).
Very-long-chain (3R)-3-hydroxyacyl-CoA => Very-long-chain trans-2,3-dehydroacyl-CoA. Very-long-chain (3R)-3-hydroxyacyl-CoA <=> Very-long-chain trans-2,3-dehydroacyl-CoA + H2O (R10827, EC 4.2.1.134). Catalysed by very-long-chain (3R)-3-hydroxyacyl-CoA dehydratase: HACD1 (123844184), HACD4 (123849680), HACD3 (123861084), HACD2 (123863453).
Very-long-chain trans-2,3-dehydroacyl-CoA => Long-chain acyl-CoA. Very-long-chain acyl-CoA + NADP+ <=> Very-long-chain trans-2,3-dehydroacyl-CoA + NADPH + H+ (R10828, EC 1.3.1.93). Catalysed by very-long-chain enoyl-CoA reductase: TECR (123834003).
Long-chain acyl-CoA => Long-chain fatty acid. Long-chain acyl-CoA + H2O <=> Long-chain fatty acid + CoA (R09450, EC 3.1.2.2). Catalysed by acyl-coenzyme A thioesterase THEM4: THEM4 (123859095); acyl-coenzyme A thioesterase 7: ACOT7; acyl-coenzyme A thioesterase MBLAC2: MBLAC2 (123859924).

## Modules complete in this genome
Fatty acid elongation in endoplasmic reticulum (M00415)
Fatty acid elongation in mitochondria (M00085)
